A KEGG organism pathway
Organism: Arcanobacterium haemolyticum (Prokaryotes > Bacteria > Actinomycetota > Arcanobacterium)
Genes are placed on KEGG's reference pathway by orthology. The organism may not use every step.

Reactions:
- L-Selenocysteine => L-Alanine + Hydrogen selenide. L-Selenocysteine + Reduced acceptor <=> Hydrogen selenide + L-Alanine + Acceptor (R03599, EC 4.4.1.16). Catalysed by cysteine desulfurase / selenocysteine lyase: Arch_0933.
- L-Selenomethionine => Selenomethionyl-tRNA(Met). ATP + L-Selenomethionine + tRNA(Met) <=> AMP + Diphosphate + Selenomethionyl-tRNA(Met) (R04773, EC 6.1.1.10). Catalysed by methionyl-tRNA synthetase: Arch_1594.
- Selenite => Hydrogen selenide. Hydrogen selenide + 3 NADP+ + 3 H2O <=> Selenite + 3 NADPH + 5 H+ (R03596, EC 1.8.1.9). Catalysed by thioredoxin reductase (NADPH): Arch_1810.
- Methylselenic acid => Methaneselenol. 2 NADPH + 2 H+ + Methylselenic acid <=> 2 NADP+ + 2 H2O + Methaneselenol (R09372, EC 1.8.1.9). Catalysed by thioredoxin reductase (NADPH): Arch_1810.

The pathway described above: Selenocompound metabolism - Arcanobacterium haemolyticum
KEGG pathway ahe00450
Class: Metabolism > Metabolism of other amino acids
